One subsystem of EMBL GEMs Salinimicrobium terrae DSM 17865, a genome-scale metabolic model of Salinimicrobium terrae DSM 17865: 21 reactions and 20 genes.
The model file names no subsystems; reactions are grouped by the subsystem or pathway that their identifiers have in BiGG, VMH, KEGG or MetaCyc, so a group may be only a fragment of its pathway.

- D-Erythrose 4-phosphate + H2O + Phosphoenolpyruvate -> 2-Dehydro-3-deoxy-D-arabino-heptonate 7-phosphate + Phosphate in the cytosol. 3-deoxy-D-arabino-heptulosonate 7-phosphate synthetase (EC 2.5.1.54), encoded by WP_029035137.1.
- 2-Dehydro-3-deoxy-D-arabino-heptonate 7-phosphate -> 3-Dehydroquinate + Phosphate in the cytosol. 3-dehydroquinate synthase (EC 4.2.3.4), encoded by WP_029033223.1 or WP_029033313.1.
- 3-Dehydroquinate -> 3-Dehydroshikimate + H2O in the cytosol. 3-dehydroquinate dehydratase, irreversible (EC 4.2.1.10), encoded by WP_029033704.1.
- 3-Dehydroshikimate + H+ + NADPH <-> NADP+ + Shikimate in the cytosol. Shikimate dehydrogenase (EC 1.1.1.282), encoded by WP_029035046.1.
- ATP + Shikimate -> ADP + H+ + Shikimate 5-phosphate in the cytosol. Shikimate kinase (EC 2.7.1.71), encoded by WP_029033313.1.
- Phosphoenolpyruvate + Shikimate 5-phosphate <-> 5-O-(1-Carboxyvinyl)-3-phosphoshikimate + Phosphate in the cytosol. 3-phosphoshikimate 1-carboxyvinyltransferase (EC 2.5.1.19), encoded by WP_029035142.1.
- 5-O-(1-Carboxyvinyl)-3-phosphoshikimate -> Chorismate + Phosphate in the cytosol. Chorismate synthase (EC 4.2.3.5), encoded by WP_029033014.1.
- Chorismate + L-Glutamine -> Anthranilate + L-Glutamate + H+ + Pyruvate in the cytosol. Anthranilate synthase (EC 4.1.3.27), encoded by WP_029035590.1 or WP_029035592.1 or (WP_029035592.1 and WP_083961702.1).
- Anthranilate + 5-Phospho-alpha-D-ribose 1-diphosphate -> Diphosphate + N-(5-Phospho-D-ribosyl)anthranilate in the cytosol. Anthranilate phosphoribosyltransferase (EC 2.4.2.18), encoded by WP_029035590.1 or WP_029035592.1.
- N-(5-Phospho-D-ribosyl)anthranilate -> 1-(2-Carboxyphenylamino)-1-deoxy-D-ribulose 5-phosphate in the cytosol. Phosphoribosylanthranilate isomerase (irreversible) (EC 5.3.1.24), encoded by WP_051286565.1.
- 1-(2-Carboxyphenylamino)-1-deoxy-D-ribulose 5-phosphate + H+ -> C'-(3-Indolyl)-glycerol 3-phosphate + CO2 + H2O in the cytosol. Indole-3-glycerol-phosphate synthase (EC 4.1.1.48), encoded by WP_029035589.1 or WP_051286565.1.
- C'-(3-Indolyl)-glycerol 3-phosphate + L-Serine -> Glyceraldehyde 3-phosphate + H2O + L-Tryptophan in the cytosol. Tryptophan synthase (indoleglycerol phosphate) (EC 4.2.1.20), encoded by WP_029035586.1.
- C'-(3-Indolyl)-glycerol 3-phosphate -> Glyceraldehyde 3-phosphate + Indole in the cytosol. Tryptophan synthase (indoleglycerol phosphate) (EC 4.2.1.20), encoded by WP_029035586.1.
- Indole + L-Serine -> H2O + L-Tryptophan in the cytosol. Tryptophan synthase (indole) (EC 4.2.1.20), encoded by WP_029035587.1.
- 2-Oxoglutarate + L-Phenylalanine <-> L-Glutamate + Phenylpyruvate in the cytosol. Phenylalanine transaminase (EC 2.6.1.9), encoded by WP_029033944.1 or WP_029035135.1 or WP_029035217.1 or WP_029035565.1.
- 2-Oxoglutarate + L-Tyrosine <-> 3-(4-Hydroxyphenyl)pyruvate + L-Glutamate in the cytosol. Tyrosine transaminase (EC 2.6.1.1, 2.6.1.5, 2.6.1.57), encoded by WP_029033944.1 or WP_029035135.1 or WP_029035217.1 or WP_029035565.1.
- Chorismate -> Prephenate in the cytosol. Chorismate mutase (EC 5.4.99.5), encoded by WP_029035134.1 or WP_029035137.1.
- NAD+ + Prephenate -> 3-(4-Hydroxyphenyl)pyruvate + CO2 + NADH in the cytosol. Prephenate dehydrogenase (EC 1.3.1.12), encoded by WP_029035136.1.
- H+ + Prephenate -> CO2 + H2O + Phenylpyruvate in the cytosol. Prephenate dehydratase (EC 4.2.1.91), encoded by WP_029035134.1.
- H+ + Indolepyruvate <-> CO2 + Indole 3 acetaldehyde in the cytosol. Indole 3 pyruvate decarboxylase (EC 4.1.1.74), no gene assigned.
- CoA + Indolepyruvate + Ferredoxin (oxidized form 4:2) <-> CO2 + H+ + Ferredoxin (reduced form 4:2) + S-2-(indol-3-yl)acetyl-CoA in the cytosol. Indolepyruvate ferredoxin oxidoreductase, no gene assigned.

Genes: WP_029035590.1, WP_029035592.1, WP_083961702.1, WP_029035134.1, WP_029035137.1, WP_029033014.1, WP_029033223.1, WP_029033313.1, WP_029033704.1, WP_029035589.1, WP_051286565.1, WP_029033944.1, WP_029035135.1, WP_029035217.1, WP_029035565.1, WP_029035136.1, WP_029035142.1, WP_029035046.1, WP_029035586.1, WP_029035587.1

Subsystem: Tyrosine, Tryptophan, and Phenylalanine Metabolism